Organism: Yersinia pseudotuberculosis IP 32953. Proteins placed by automatic annotation (unreviewed entries).

Sub-pathway: GDP-L-fucose from GDP-alpha-D-mannose
Step 2 of 2: GDP-L-fucose synthase (EC 1.1.1.271). Genes: fcl (YPTB1010, Q66DN3)
  GDP-beta-L-fucose + NADP(+) = GDP-4-dehydro-alpha-D-rhamnose + NADPH + H(+) [RHEA:18885]

Pathway: GDP-L-fucose biosynthesis via de novo pathway (nucleotide-sugar biosynthesis) in Yersinia pseudotuberculosis IP 32953.
